Photobacterium_phosphoreum_S22_bc18_testmultiplegenomes (TheMEMOLab/SalmonMicrobialGenomeAtlas_SMGA): Exchange and demand reactions
Organism: Photobacterium phosphoreum
7 reactions.

Boundary reactions, extracellular space, both ways: N-Acetylmuramate; Methane; Enterochelin; Fe(III)dicitrate; Fe-enterobactin; Tungstate.

Boundary reactions, cytosol, both ways: S-Adenosyl-4-methylthio-2-oxobutanoate.